Organism: Fusobacterium hominis. Proteins placed by automatic annotation (unreviewed entries).

Sub-pathway: S-methyl-5-thio-alpha-D-ribose 1-phosphate from S-methyl-5'-thioadenosine (hydrolase route)
Step 1 of 2: adenosylhomocysteine nucleosidase (EC 3.2.2.9). Genes: H9Q81_01695 (A0A7G9GXP8)
  5'-deoxyadenosine + H2O = 5-deoxy-D-ribose + adenine [RHEA:29859]

Pathway: L-methionine biosynthesis via salvage pathway (amino-acid biosynthesis) in Fusobacterium hominis.
